AGORA2 Sutterella wadsworthensis ERR1204055: Folate metabolism
Organism: Sutterella wadsworthensis ERR1204055
20 reactions and 11 genes.

reaction | equation | compartment | EC | gene rule | PMID
4-amino-4-deoxychorismate synthase | chorismate + L-glutamine => 4-amino-4-deoxychorismate + L-glutamate | cytosol | 2.6.1.85 | ERR1204055.contigs.RAST.CDS.123 | -
dihydrofolate synthase | ATP + Dihydropteroate + L-glutamate => ADP + 7,8-Dihydrofolate + H+ + phosphate | cytosol | 6.3.2.12 | ERR1204055.contigs.RAST.CDS.1745 and ERR1204055.contigs.RAST.CDS.1745 | -
dihydrofolate reductase | 7,8-Dihydrofolate + NADP+ <=> Folate + NADPH | cytosol | 1.5.1.3 | ERR1204055.contigs.RAST.CDS.238 | -
Dihydrofolate Reductase | 7,8-Dihydrofolate + H+ + NADPH <=> NADP+ + 5,6,7,8-Tetrahydrofolate | cytosol | 1.5.1.3 | ERR1204055.contigs.RAST.CDS.238 | -
TetrahydrofolateL-glutamate gamma-ligase (ADP-forming) | ATP + L-glutamate + 5,6,7,8-Tetrahydrofolate => ADP + H+ + phosphate + Tetrahydrofolyl-[Glu](2) | cytosol | 6.3.2.17 | ERR1204055.contigs.RAST.CDS.1745 and ERR1204055.contigs.RAST.CDS.1745 | -
Formate-Tetrahydrofolate Ligase | ATP + Formate + 5,6,7,8-Tetrahydrofolate => 10-Formyltetrahydrofolate + ADP + phosphate | cytosol | 6.3.2.17 | ERR1204055.contigs.RAST.CDS.44 | -
Folylpolyglutamate Synthetase (10Fthf) | 10-Formyltetrahydrofolate + ATP + 4 L-glutamate => 10-formyltetrahydrofolate-[Glu](5) + ADP + 3 H2O + H+ + phosphate | cytosol | 6.3.2.17 | ERR1204055.contigs.RAST.CDS.1745 and ERR1204055.contigs.RAST.CDS.1745 | -
Methenyltetrahydrofolate Cyclohydrolase | H2O + 5,10-Methenyltetrahydrofolate <=> 10-Formyltetrahydrofolate + H+ | cytosol | 3.5.4.9 | ERR1204055.contigs.RAST.CDS.44 or (ERR1204055.contigs.RAST.CDS.1957 and ERR1204055.contigs.RAST.CDS.1957) | -
alkaline phosphatase (Dihydroneopterin) | 7,8-dihydroneopterin 3-triphosphate(4-) + 3 H2O => Dihydroneopterin + 2 H+ + 3 phosphate | cytosol | 3.1.3.1 | ERR1204055.contigs.RAST.CDS.760 | -
dihydroneopterin aldolase | Dihydroneopterin => 2-Amino-4-hydroxy-6-hydroxymethyl-7,8-dihydropteridine + glycolaldehyde | cytosol | 4.1.2.25 | ERR1204055.contigs.RAST.CDS.2156 | -
dihydropteroate synthase | 2-Amino-4-hydroxy-6-hydroxymethyl-7,8-dihydropteridine + 4-Aminobenzoate => Dihydropteroate + H2O | cytosol | 2.5.1.15 | ERR1204055.contigs.RAST.CDS.959 | -
2-amino-4-hydroxy-6-hydroxymethyldihydropteridine diphosphokinase | 2-Amino-4-hydroxy-6-hydroxymethyl-7,8-dihydropteridine + ATP => 2-Amino-4-hydroxy-6-hydroxymethyl-7,8-dihydropteridine diphosphate + AMP + H+ | cytosol | 2.7.6.3 | ERR1204055.contigs.RAST.CDS.1849 | -
dihydropteroate synthase | 2-Amino-4-hydroxy-6-hydroxymethyl-7,8-dihydropteridine diphosphate + 4-Aminobenzoate => Dihydropteroate + Diphosphate | cytosol | 2.5.1.15 | ERR1204055.contigs.RAST.CDS.959 | -
5-Formethyltetrahydrofolate Cyclo-Ligase | 5-formyltetrahydrofolate(2-) + ATP => ADP + 5,10-Methenyltetrahydrofolate + phosphate | cytosol | 6.3.3.2 | ERR1204055.contigs.RAST.CDS.2152 | -
Methylenetetrahydrofolate Dehydrogenase (NADP) | 5,10-Methylenetetrahydrofolate + NADP+ <=> 5,10-Methenyltetrahydrofolate + NADPH | cytosol | 1.5.1.5 | ERR1204055.contigs.RAST.CDS.1957 and ERR1204055.contigs.RAST.CDS.1957 | -
GTP 7, 8-8, 9-Dihydrolase | GTP + H2O => Formamidopyrimidine nucleoside triphosphate | cytosol | 3.5.4.16 | ERR1204055.contigs.RAST.CDS.2294 | -
Formamidopyrimidine Nucleoside Triphosphate 7, 8-8, 9-Dihydrolase | Formamidopyrimidine nucleoside triphosphate + H2O => 2,5-Diaminopyrimidine nucleoside triphosphate + Formate + H+ | cytosol | 3.5.4.16 | ERR1204055.contigs.RAST.CDS.2294 | -
GTP 7, 8-8, 9-Dihydrolase | 2,5-Diaminopyrimidine nucleoside triphosphate => 2,5-Diamino-6-(5-triphosphoryl-3,4-trihydroxy-2-oxopentyl)- amino-4-oxopyrimidine | cytosol | 3.5.4.16 | ERR1204055.contigs.RAST.CDS.2294 | -
2-Amino-4-Hydroxy-6- (Erythro-1, 2, 3-Trihydroxypropyl) Dihydropteridine Triphosphate 7, 8-8, 9-Dihydrolase | 7,8-dihydroneopterin 3-triphosphate(4-) + H2O => 2,5-Diamino-6-(5-triphosphoryl-3,4-trihydroxy-2-oxopentyl)- amino-4-oxopyrimidine | cytosol | 3.5.4.16 | ERR1204055.contigs.RAST.CDS.2294 | -
5-Methyltetrahydrofolate:NAD+ Oxidoreductase / Ec:1.5.1.20 | 5-Methyltetrahydrofolate + NAD+ <=> 2 H+ + 5,10-Methylenetetrahydrofolate + NADH | cytosol | 1.5.1.20 | - | -

Genes: ERR1204055.contigs.RAST.CDS.123, ERR1204055.contigs.RAST.CDS.760, ERR1204055.contigs.RAST.CDS.238, ERR1204055.contigs.RAST.CDS.1745, ERR1204055.contigs.RAST.CDS.2156, ERR1204055.contigs.RAST.CDS.959, ERR1204055.contigs.RAST.CDS.2152, ERR1204055.contigs.RAST.CDS.44, ERR1204055.contigs.RAST.CDS.1849, ERR1204055.contigs.RAST.CDS.1957, ERR1204055.contigs.RAST.CDS.2294